Organism: Monilinia laxa. Proteins placed by automatic annotation (unreviewed entries).

Other members. Genes: EYC80_008551 (A0A5N6K0P0), EYC80_001943 (A0A5N6K6P8)

Pathway: ergot alkaloid biosynthesis (alkaloid biosynthesis) in Monilinia laxa.
